# Glycerolipid metabolism - Emys orbicularis (European pond turtle)
KEGG pathway eob00561
Organism: Emys orbicularis (European pond turtle) (Eukaryotes > Animals > Reptiles > Testudines)
The steps and any description are KEGG's general ones. This genome's genes are matched to them by orthology.
Only part of this genome's gene assignments is listed here.
Class: Metabolism > Lipid metabolism

[Triacylglycerol biosynthesis (module M00089, complete in this genome)]
Step 1: sn-Glycerol 3-phosphate => 1-Acyl-sn-glycerol 3-phosphate. sn-Glycerol 3-phosphate + Acyl-CoA <=> 1-Acyl-sn-glycerol 3-phosphate + CoA (R00851, EC 2.3.1.15). Catalysed by glycerol-3-phosphate O-acyltransferase 1/2: GPAM (135881383).
Step 2: 1-Acyl-sn-glycerol 3-phosphate => Phosphatidate. Phosphatidate + CoA <=> 1-Acyl-sn-glycerol 3-phosphate + Acyl-CoA (R02241, EC 2.3.1.51). Catalysed by lysocardiolipin and lysophospholipid acyltransferase: LCLAT1 (135876623); lysophospholipid acyltransferase 1/2: MBOAT1 (135874397); lysophosphatidic acid acyltransferase / lysophosphatidylinositol acyltransferase: AGPAT4 (135876005), AGPAT3 (135892776); lysophosphatidiate acyltransferase: AGPAT5 (135875527).
Step 3: Phosphatidate => 1,2-Diacyl-sn-glycerol. Phosphatidate + H2O <=> 1,2-Diacyl-sn-glycerol + Orthophosphate (R02239, EC 3.1.3.4). Catalysed by phospholipid phosphatase: PLPP1 (135880002), PLPP3 (135882650), PLPP2 (135894059); phosphatidate phosphatase LPIN: LPIN2 (135873301), LPIN1 (135875900), LPIN3 (135887039); diacylglycerol diphosphate phosphatase / phosphatidate phosphatase: PLPP4 (135881079).
Step 4: 1,2-Diacyl-sn-glycerol => Triacylglycerol. Triacylglycerol + CoA <=> 1,2-Diacyl-sn-glycerol + Acyl-CoA (R02251, EC 2.3.1.20). Catalysed by diacylglycerol O-acyltransferase 2: 135883370, DGAT2 (135886297).

[Acylglycerol degradation (module M00098, complete in this genome)]
Step 1: Triacylglycerol => 1,2-Diacyl-sn-glycerol. Triacylglycerol + H2O <=> 1,2-Diacyl-sn-glycerol + Fatty acid (R02250, EC 3.1.1.3). Catalysed by patatin-like phospholipase domain-containing protein 2: PNPLA2 (135877162); endothelial lipase: LIPG (135880170).
Step 2: 1,2-Diacyl-sn-glycerol => 1-Acylglycerol. 1,2-Diacyl-sn-glycerol + H2O <=> 1-Acylglycerol + Fatty acid (R02687, EC 3.1.1.3). Catalysed by patatin-like phospholipase domain-containing protein 2: PNPLA2; endothelial lipase: LIPG.
Step 3: 1-Acylglycerol => Glycerol. 1-Acylglycerol + H2O <=> Glycerol + Fatty acid (R01351, EC 3.1.1.23). Catalysed by acylglycerol lipase: MGLL (135881462); abhydrolase domain-containing protein 16A: ABHD16A (135887820).

[Further reactions]
* Glycerol => sn-Glycerol 3-phosphate. ATP + Glycerol <=> ADP + sn-Glycerol 3-phosphate (R00847, EC 2.7.1.30). Catalysed by glycerol kinase: GK (135879875).
* 1-Acylglycerol => 1-Acyl-sn-glycerol 3-phosphate. ATP + 1-Acylglycerol <=> ADP + 1-Acyl-sn-glycerol 3-phosphate (R02757, EC 2.7.1.94). Catalysed by acylglycerol kinase: AGK (135889291).
* 1-Acylglycerol => 1,2-Diacyl-sn-glycerol. Acyl-CoA + 1-Acylglycerol <=> CoA + 1,2-Diacyl-sn-glycerol (R03755, EC 2.3.1.22). Catalysed by 2-acylglycerol O-acyltransferase 2: MOGAT2 (135887218); 2-acylglycerol O-acyltransferase 1: MOGAT1 (135883703).
* 1,2-Diacyl-sn-glycerol => Phosphatidate. ATP + 1,2-Diacyl-sn-glycerol <=> ADP + Phosphatidate (R02240, EC 2.7.1.107). Catalysed by diacylglycerol kinase (ATP): DGKB (135873346), DGKZ (135877203), DGKI (135877848), DGKH (135878553), DGKQ (135880419), DGKG (135883310), 135883446, DGKD (135883971), DGKE (135888140), DGKA (135891544).
* Digalactosyl-diacylglycerol => 1,2-Diacyl-3-beta-D-galactosyl-sn-glycerol. Digalactosyl-diacylglycerol + H2O <=> 1,2-Diacyl-3-beta-D-galactosyl-sn-glycerol + D-Galactose (R04470, EC 3.2.1.22). Catalysed by alpha-galactosidase: GLA (135883431).
* 1-Acylglycerol => 1,2-Diacyl-sn-glycerol. 2,3-Dehydroacyl-CoA + 1-Acylglycerol <=> CoA + 1,2-Diacyl-sn-glycerol (R03756, EC 2.3.1.22). Catalysed by 2-acylglycerol O-acyltransferase 2: MOGAT2; 2-acylglycerol O-acyltransferase 1: MOGAT1.
* Glycerone => Glycerone phosphate. ATP + Glycerone <=> ADP + Glycerone phosphate (R01011, EC 2.7.1.29). Catalysed by triose/dihydroxyacetone kinase / FAD-AMP lyase (cyclizing): TKFC (135877213).
* D-Glyceraldehyde <=> D-Glycerate. D-Glyceraldehyde + NAD+ + H2O <=> D-Glycerate + NADH + H+ (R01752, EC 1.2.1.3). Catalysed by aldehyde dehydrogenase (NAD+): ALDH2 (135890615); aldehyde dehydrogenase family 9 member A1: ALDH9A1 (135882514); aldehyde dehydrogenase family 7 member A1: ALDH7A1 (135880033).
* Glycerol <=> D-Glyceraldehyde. Glycerol + NADP+ <=> D-Glyceraldehyde + NADPH + H+ (R01041, EC 1.1.1.2). Catalysed by alcohol dehydrogenase (NADP+): AKR1A1 (135882218).

[Modules complete in this genome]
* Acylglycerol degradation (M00098)
* Triacylglycerol biosynthesis (M00089)
